Pathway: alpha-Linolenic acid metabolism - Paraburkholderia bonniea
KEGG pathway pbon00592
Organism: Paraburkholderia bonniea (Prokaryotes > Bacteria > Betaproteobacteria > Paraburkholderia)
Genes are placed on KEGG's reference pathway by orthology. The organism may not use every step.
Class: Metabolism > Lipid metabolism

## Reactions
- 3-Oxo-OPC8-CoA => OPC6-CoA. OPC6-CoA + Acetyl-CoA <=> CoA + 3-Oxo-OPC8-CoA (R07891, EC 2.3.1.16). Catalysed by acetyl-CoA acyltransferase: QS306_03300.
- 3-Oxo-OPC6-CoA => OPC4-CoA. OPC4-CoA + Acetyl-CoA <=> CoA + 3-Oxo-OPC6-CoA (R07895, EC 2.3.1.16). Catalysed by acetyl-CoA acyltransferase: QS306_03300.
- 3-Oxo-OPC4-CoA => (+)-7-Isojasmonic acid CoA. (+)-7-Isojasmonic acid CoA + Acetyl-CoA <=> CoA + 3-Oxo-OPC4-CoA (R07899, EC 2.3.1.16). Catalysed by acetyl-CoA acyltransferase: QS306_03300.
